Pathway: Degradation of flavonoids - Pseudomonas asgharzadehiana
KEGG pathway pasg00946
Organism: Pseudomonas asgharzadehiana (Prokaryotes > Bacteria > other Gammaproteobacteria > Pseudomonas)
Projected from a reference pathway through KEGG orthologs, so not all of it need apply to this organism.
Class: Metabolism > Biosynthesis of other secondary metabolites

Reactions:
Daidzin => Daidzein. Daidzin + H2O <=> Daidzein + beta-D-Glucose (R13051, EC 3.2.1.21). Catalysed by beta-glucosidase: KSS96_18970, bglX (KSS96_07765).
Genistin => Genistein. Genistin + H2O <=> Genistein + beta-D-Glucose (R13052, EC 3.2.1.21). Catalysed by beta-glucosidase: KSS96_18970, bglX.
Isoquercitrin => Quercetin. Isoquercitrin + H2O <=> Quercetin + beta-D-Glucose (R13065, EC 3.2.1.21). Catalysed by beta-glucosidase: KSS96_18970, bglX.
Naringenin 7-O-beta-D-glucoside => Naringenin. Naringenin 7-O-beta-D-glucoside + H2O <=> Naringenin + beta-D-Glucose (R13081, EC 3.2.1.21). Catalysed by beta-glucosidase: KSS96_18970, bglX.
